photorespiration

Organism: Cucumis melo
Source: MuskmelonCyc enzyme list, placed on PMN pathways by enzyme name (computationally predicted pathway/genome database)

Reactions in order:
1. D-ribulose-1,5-bisphosphate + dioxygen => 2-phosphoglycolate + 3-phospho-D-glycerate + 2 H+ (EC 1.13.11; RXN-961)
   no enzyme is linked to this step in the database
2. H2O + 2-phosphoglycolate => glycolate + phosphate (EC 3.1.3.18; GPH-RXN)
   enzyme: phosphoglycolate phosphatase, encoded by MELO3C008001.2, MELO3C010045.2
3. glycolate + dioxygen => glyoxylate + hydrogen peroxide (EC 1.1.3.15; RXN-969)
   no enzyme is linked to this step in the database
4. glycine + hydroxypyruvate <=> glyoxylate + L-serine (EC 2.6.1.45; SERINE-GLYOXYLATE-AMINOTRANSFERASE-RXN)
   enzyme: serine-glyoxylate aminotransferase, encoded by MELO3C015151.2, MELO3C014568.2
5. H+ + hydroxypyruvate + NADH <=> D-glycerate + NAD+ (EC 1.1.1.29; GLYCERATE-DEHYDROGENASE-RXN)
   no enzyme is linked to this step in the database
6. D-glycerate + ATP => H+ + 3-phospho-D-glycerate + ADP (EC 2.7.1.31; GLY3KIN-RXN)
   enzyme: D-glycerate 3-kinase, encoded by MELO3C023371.2
7. glycine + a tetrahydrofolate + NAD+ => a 5,10-methylenetetrahydrofolate + ammonium + CO2 + NADH (EC 1.4.1.27; GCVMULTI-RXN)
   enzyme: gcv system, encoded by MELO3C021742.2
   follows step 4
8. L-glutamate + glyoxylate <=> 2-oxoglutarate + glycine (EC 2.6.1.4; GLYCINE-AMINOTRANSFERASE-RXN)
   enzyme: glycine transaminase, encoded by MELO3C027855.2, MELO3C015151.2, MELO3C010686.2, MELO3C014568.2
   follows step 3
9. glycine + a 5,10-methylenetetrahydrofolate + H2O <=> L-serine + a tetrahydrofolate (EC 2.1.2.1; GLYOHMETRANS-RXN)
   enzyme: 5,10-methylenetetrahydrofolate:glycine hydroxymethyltransferase, encoded by MELO3C010431.2, MELO3C016197.2, MELO3C016200.2, MELO3C007698.2, MELO3C011107.2, MELO3C020429.2, MELO3C019443.2, MELO3C019450.2
   follows step 7

Genes (16): MELO3C008001.2, MELO3C010045.2, MELO3C015151.2, MELO3C014568.2, MELO3C023371.2, MELO3C021742.2, MELO3C027855.2, MELO3C010686.2, MELO3C010431.2, MELO3C016197.2, MELO3C016200.2, MELO3C007698.2, MELO3C011107.2, MELO3C020429.2, MELO3C019443.2, MELO3C019450.2

Identifier: PWY-181
Synonyms: C2 photorespiratory carbon oxidation cycle; PCO cycle
Pathway class: Photosynthesis
Linked pathways: glycolate -> glycolate and glyoxylate degradation II; hydrogen peroxide -> superoxide radicals degradation; 3-phospho-D-glycerate -> Calvin-Benson-Bassham cycle; D-ribulose-1,5-bisphosphate -> Calvin-Benson-Bassham cycle
Evidence in the reference record: computational

Summary (from the reference record of this pathway):
General Information: Rubisco (ribulose bisphosphate carboxylase/oxygenase) is a bifunctional enzyme that catalyzes both the carboxylation and oxygenation of D-ribulose-1,5-bisphosphate (RuBP). The carboxylation process is generally known as CO2 fixation (Calvin-Benson-Bassham cycle) whereas the oxygenation process is known as photorespiration (this pathway). Oxygenation of RuBP leads to the production of one molecule of 3-phospho-D-glycerate and one of 2-phosphoglycolate. The two substrates (O2 and CO2) are competitive with regard to rubisco, so that an increase in CO2 concentration inhibits oxygenation and vice versa. Another important factor influencing the rate of oxygenation is temperature. Photorespiration is enhanced by high temperature. The reasons for this are twofold: (i) as temperatures increase the solubility of CO2 diminishes more rapidly than that of O2 and (ii) the specificity factor (Ω) of Rubisco (which represents a measure of the relative specificity of CO2 with O2) decreases with increasing temperatures between 7°C and 35°C. Under conditions of low CO2 and high O2 concentrations, RuBP is oxidized to 3-phosphoglycerate and 2-phosphoglycolate. The latter cannot be used in the Calvin-Benson-Bassham cycle and, instead, is salvaged in the photorespiration pathway. This salvage pathway involves three types of organelles: chloroplasts, peroxisomes and mitochondria. The main features of this pathway include: (i) the conversion of two-carbon molecule, 2-phosphoglycolate, into glycine; (ii) the decarboxylation of two glycines, which generates serine, CO2 and NH3; and (iii) the conversion of the three-carbon serine into 3-phosphoglycerate, which re-enters the CO2 fixation Calvin-Benson-Bassham cycle. The first step of the pathway involves the dephosphorylation of 2-phosphoglycolate, which not only recycles Pi within the chloroplast but also prevents accumulation of 2-phosphoglycolate, a potent inhibitor of triose-P isomerase (EC 5.3.1.1). In its dephosphorylated form glycolate is exported to the cytoplasm where it is oxidized in the peroxisomes to glyoxylate. The hydrogen peroxide generated during this step is detoxified by catalases (see superoxide radicals degradation; [PMID 15012254]) in the peroxisome. Glyoxylate is then converted into glycine by two different enzymes: serine:glyoxylate aminotransferase (EC 2.6.1.45) and glutamate:glyoxylate aminotransferase (EC 2.6.1.4). The actual desired outcome is the conversion of glyoxylate into hydroxypyruvate, which is the other products of serine:glyoxylate aminotransferase (glyoxylate + L-serine ↔ hydroxypyruvate + glycine). Glycine is in fact converted into serine in the mitochondrion by glycine decarboxylase where it is extremely abundant. Glycine decarboxylase has four different subunit (P, H, T and L), which catalyze the transfer of a methylene group from glycine to tetrahydropteroyl mono-L-glutamate with the concomitant release of NH3 and CO2, and production of NADH. [Note: NH3, which is an extremely valuable resource, is efficiently refixed by glutamine synthetase (EC 6.3.1.2) in the chloroplast. Moreover, the release of CO2 during the formation of serine decreases the overall efficiency of photosynthesis.] The methylene group is then transferred to another glycine molecule to form serine by a serine hydroxylmetyltransferase (EC 2.1.2.1). Back in the peroxisome, serine is used to convert glyoxylate into hydroxypyruvate via serine:glyoxylate aminotransferase (EC 2.6.1.45) as mentioned above. The last of the peroxisome steps consists in the reduction of hydroxypyruvate into D-glycerate by an NADH-dependent hydroxypyruvate reductase. Glycerate is then redirected to the chloroplast where it is phosphorylated to 3-phospho-D-glycerate and reenters the Calvin cycle. The outcome of photorespiration is loss of CO2 and energy in photosynthetic cells. The biological function of photorespiration is not clear. One possibility is that photorespiration is necessary under conditions of high light intensity and low CO2 concentration (i.e. when stomata is closed under water stress) to dissipate excess ATP and reducing power from the photosynthesis light reactions, thus to prevent damage to the photosynthetic apparatus.
